Base excision repair - Granulicella sp. WH15
KEGG pathway grw03410
Organism: Granulicella sp. WH15 (Prokaryotes > Bacteria > Acidobacteriota > Granulicella)
Projected from a reference pathway through KEGG orthologs, so not all of it need apply to this organism.
Class: Genetic Information Processing > Replication and repair

Base excision repair (BER) is the predominant DNA damage repair pathway for the processing of small base lesions, derived from oxidation and alkylation damages. BER is normally defined as DNA repair initiated by lesion-specific DNA glycosylases and completed by either of the two sub-pathways: short-patch BER where only one nucleotide is replaced and long-patch BER where 2-13 nucleotides are replaced. Each sub-pathway of BER relies on the formation of protein complexes that assemble at the site of the DNA lesion and facilitate repair in a coordinated fashion. This process of complex formation appears to provide an increase in specificity and efficiency to the BER pathway, thereby facilitating the maintenance of genome integrity by preventing the accumulation of highly toxic repair intermediates.

Genes
  nth (FTO74_08800): endonuclease III [K10773; EC 3.2.2.-, 4.2.99.18]
  FTO74_18865: iron-sulfur cluster loop [K10773; EC 3.2.2.-, 4.2.99.18]
  FTO74_00595: A/G-specific adenine glycosylase [K03575; EC 3.2.2.31]
  mutM (FTO74_03095): bifunctional DNA-formamidopyrimidine glycosylase/DNA-(apurinic or apyrimidinic site) lyase [K10563; EC 3.2.2.23, 4.2.99.18]
  FTO74_01570: Fpg/Nei family DNA glycosylase [K05522; EC 3.2.2.-, 4.2.99.18]
  FTO74_00265: DNA-3-methyladenine glycosylase 2 family protein [K01247; EC 3.2.2.21]
  FTO74_11635: DNA-3-methyladenine glycosylase I [K01246; EC 3.2.2.20]
  FTO74_10160: uracil-DNA glycosylase [K21929; EC 3.2.2.27]
  FTO74_13390: uracil-DNA glycosylase [K21929; EC 3.2.2.27]
  FTO74_11245: deoxyribonuclease IV [K01151; EC 3.1.21.2]
  recJ (FTO74_12080): single-stranded-DNA-specific exonuclease RecJ [K07462; EC 3.1.-.-]
  ligA (FTO74_15735): NAD-dependent DNA ligase LigA [K01972; EC 6.5.1.2]
